Pentose and glucuronate interconversion in Krasilnikovia cinnamomea

Class: Carbohydrate metabolism. Proteins placed by automatic annotation (unreviewed entries).

Member: glucuronate isomerase (EC 5.3.1.12). Genes: EV385_5336 (A0A4Q7ZRH8)
  D-glucuronate = D-fructuronate [RHEA:13049]
